Hopanoid biosynthesis in Methyloceanibacter caenitepidi

Class: Secondary metabolite biosynthesis. Proteins placed by automatic annotation (unreviewed entries).

Other members. Genes: GL4_3110 (A0A0A8K7L7)
